Terpenoid biosynthesis in Aspergillus niger CBS 513.88

Class: Secondary metabolite biosynthesis. Proteins placed by automatic annotation (unreviewed entries).

Member: 4-hydroxybenzoate polyprenyltransferase (EC 2.5.1.39). Genes: An04g00170 (A2QHK2)
  an all-trans-polyprenyl diphosphate + 4-hydroxybenzoate = a 4-hydroxy-3-(all-trans-polyprenyl)benzoate + diphosphate [RHEA:44504]
Other members. Genes: An01g00870 (A2Q7I9), An02g10890 (A2QEF5)
